A KEGG organism pathway
Organism: Thunnus thynnus (Atlantic bluefin tuna) (Eukaryotes > Animals > Fishes > other Teleostei)
Genes are placed on KEGG's reference pathway by orthology. The organism may not use every step.

## Interactions and regulation (reference wiring, genes placed by orthology)
The complex of igf1ra/igf1rb + insb/137195030 [INS]/137195041 [INS] activates irs4b group (irs4b, irs2b, si:ch73-335l21.1, si:ch211-284e13.4).
The complex of igf1ra/igf1rb + insb/137195030 [INS]/137195041 [INS] indirectly activates kras group (kras, mrasa, rras2, rras, 137182813 [HRAS], zgc:55558).
irs4b group activates pik3cd group (pik3cd, pik3cb, pik3ca, pik3r1, pik3r3b, pik3r2, zgc:158659, 137193893 [PIK3CA_B_D], 137170326 [PIK3R1_2_3], 137187591 [PIK3R1_2_3], 137193860 [PIK3R1_2_3]).
pik3cd group activates Phosphatidylinositol-3,4,5-trisphosphate by phosphorylation.
Phosphatidylinositol-3,4,5-trisphosphate activates pdpk1b.
pdpk1b activates akt3b group (akt3b, akt2, akt3a, akt1, 137195121 [AKT]) by phosphorylation.
akt3b group inhibits the complex of tsc2 + tsc1b/tsc1a by phosphorylation.
The complex of tsc2 + tsc1b/tsc1a inhibits rhebl1/rheb.
rhebl1/rheb activates the complex of rptor + deptor/si:dkeyp-97e7.9 + mtor + akt1s1 + mlst8.
The complex of rptor + deptor/si:dkeyp-97e7.9 + mtor + akt1s1 + mlst8 activates igbp1 and rps6kb1a/137179590 [RPS6KB]/137185886 [RPS6KB].
The complex of rptor + deptor/si:dkeyp-97e7.9 + mtor + akt1s1 + mlst8 inhibits ulk1b/ulk1a/ulk2 and atg13 by phosphorylation.
rps6kb1a/137179590 [RPS6KB]/137185886 [RPS6KB] indirectly inhibits irs4b group.
igbp1 activates ppp2cab/137170343 [PPP2C]/137189273 [PPP2C].
ppp2cab/137170343 [PPP2C]/137189273 [PPP2C] inhibits ulk1b/ulk1a/ulk2 by dephosphorylation.
ulk1b/ulk1a/ulk2 activates atg2a/137200382 [ATG2], rb1cc1, atg13, becn1, ambra1b and smcr8a/smcr8b by phosphorylation.
ulk1b/ulk1a/ulk2 activates atg14.
ulk1b/ulk1a/ulk2 binds atg101.
atg13 activates atg9b/atg9a, atg14 and vmp1/137195243 [VMP1].
atg13 binds rb1cc1 and atg101.
rb1cc1 activates atg16l1.
vmp1/137195243 [VMP1] activates becn1.
becn1 activates nrbf2b and pik3c3.
nrbf2b activates pik3c3.
pik3c3 activates 1-Phosphatidyl-D-myo-inositol by phosphorylation.
atg14 activates nrbf2b.
atg14 binds becn1.
atg2a/137200382 [ATG2] binds wipi1 group (wipi1, wipi2, wdr45, wdr45b, 137172659 [WIPI1_2]).
wipi1 group activates atg16l1.
ambra1b activates becn1 by phosphorylation.
ambra1b activates traf6.
traf6 activates ulk1b/ulk1a/ulk2 by ubiquitination.
kras group indirectly activates pdpk1b.
kras group activates raf1a.
raf1a activates map2k1/map2k2a by phosphorylation.
map2k1/map2k2a activates mapk3/mapk1 by phosphorylation.
mapk3/mapk1 activates the complex of tsc2 + tsc1b/tsc1a by phosphorylation.
ptenb/137197129 [PTEN] inhibits Phosphatidylinositol-3,4,5-trisphosphate by dephosphorylation.
deptor/si:dkeyp-97e7.9 inhibits mtor.
The complex of tbk1 + tank activates smcr8a/smcr8b by phosphorylation.
The complex of c9orf72 + wdr41 + smcr8a/smcr8b activates rab39bb group (rab39bb, rab42a, 137187833 [RAB8A], 137194448 [RAB8A], 137195810 [RAB39B]).
rab39bb group binds GDP.
rab39bb group binds GTP.
rab39bb group activates sqstm1.
rab1ba/137180301 [RAB1A]/137196585 [RAB1A] activates c9orf72.
c9orf72 binds ulk1b/ulk1a/ulk2, atg13 and rb1cc1.
epas1a/hif1al/hif1aa indirectly activates ddit4/137197094 [DDIT4] and bnip4/zgc:73226.
bnip4/zgc:73226 inhibits rhebl1/rheb and the complex of bcl2b + bcl2l1/137182001 [BCL2L1].
The complex of bcl2b + bcl2l1/137182001 [BCL2L1] inhibits becn1.
ddit4/137197094 [DDIT4] activates the complex of tsc2 + tsc1b/tsc1a.
prkcda activates mapk10 group (mapk10, mapk8b, mapk9, mapk8a).
mapk10 group inhibits the complex of bcl2b + bcl2l1/137182001 [BCL2L1] by phosphorylation.
The complex of rraga + rragca/rragcb/rragd activates the complex of rptor + deptor/si:dkeyp-97e7.9 + mtor + akt1s1 + mlst8.
mlst8 binds mtor.
stk11 activates prkaa1/prkaa2 by phosphorylation.
prkaa1/prkaa2 activates the complex of tsc2 + tsc1b/tsc1a by phosphorylation.
prkaa1/prkaa2 inhibits rptor by phosphorylation.
rptor binds mtor.
137170610 [CAMKK2] activates prkaa1/prkaa2 by phosphorylation.
map3k7/137199534 [MAP3K7] activates prkaa1/prkaa2 by phosphorylation.
prkacaa group (prkacaa, prkacab, prkacba, prkacbb) inhibits prkaa1/prkaa2, ulk1b/ulk1a/ulk2, atg13 and gabarapl2 group (gabarapl2, map1lc3c, map1lc3a, map1lc3b, map1lc3cl, 137175084 [GABARAP], zgc:92606, 137193896 [GABARAP]) by phosphorylation.
prkacaa group activates akt1s1 by phosphorylation.
akt1s1 inhibits mtor and rptor.
itpr1b/137181687 [ITPR1] inhibits becn1.
tp53inp2b/si:ch211-260e23.9 activates vmp1/137195243 [VMP1] and gabarapl2 group.
stx17 activates atg14.
supt20h activates atg9b/atg9a.
sh3glb1a activates uvrag and atg9b/atg9a.
uvrag indirectly inhibits atg14.
uvrag activates rubcn and becn1.
rubcn indirectly inhibits pik3c3.
ern2/ern1 indirectly activates mapk10 group.
eif2ak3 activates eif2s1b by phosphorylation.
eif2ak4 activates eif2s1b by phosphorylation.
dapk1 group (dapk1, dapk2b, dapk2a, dapk3, si:dkey-240h12.4) activates becn1 by phosphorylation.
badb inhibits the complex of bcl2b + bcl2l1/137182001 [BCL2L1].
hmgb1b/hmgb1a activates becn1.
pik3r4 activates pik3c3.
mtmr3/mtmr4 inhibits 1-Phosphatidyl-1D-myo-inositol 3-phosphate by dephosphorylation.
1-Phosphatidyl-1D-myo-inositol 3-phosphate activates wipi1 group and zfyve1/si:ch211-11n16.2/137199353 [ZFYVE1].
mtmr14 inhibits 1-Phosphatidyl-1D-myo-inositol 3-phosphate by dephosphorylation.
atg7 activates atg12 and gabarapl2 group.
atg12 binds atg5.
atg10 activates atg12.
atg16l1 binds the complex of atg5 + atg12.
rab33ba/137179505 [RAB33B]/zgc:101559 activates atg16l1.
The complex of atg12 + atg5 + atg16l1 activates atg3.
The complex of atg12 + atg5 + atg16l1 indirectly activates gabarapl2 group.
atg3 activates gabarapl2 group.
prkcq indirectly activates gabarapl2 group.
atg4da group (atg4da, atg4c, atg4b, 137168595 [ATG4]) activates gabarapl2 group.
Phosphatidylethanolamine binds gabarapl2 group.
gabarapl2 group binds sqstm1 group (sqstm1, nbr1a, nbr1b, optn, tax1bp1b, tax1bp1a, wdfy3).
sqstm1 group binds uba52 group (uba52, rps27a, ubc, ubb).
stx17 binds snap29.
snap29 binds vamp8/si:ch73-234b20.5.
ykt6 binds snap29.
snap29 binds stx7l.
gabarapl2 group binds epg5, plekhm1, vps11 group (vps11, vps16, vps18, vps33a, vps39, vps41), birc6 and gorasp1a group (gorasp1a, gorasp2, 137173379 [GORASP], 137192675 [GORASP]).
epg5 binds 137181618 [RAB7A]/137181951 [RAB7A].
gorasp1a group binds lamp1a/lamp2/lamp1b.
vps11 group binds 137181618 [RAB7A]/137181951 [RAB7A].
plekhm1 binds 137181618 [RAB7A]/137181951 [RAB7A].

## Genes
pik3c3 (137174963): (RefSeq) phosphatidylinositol 3-kinase catalytic subunit type 3 isoform X1 [K00914; EC 2.7.1.137]
zgc:158659 (137174339): (RefSeq) phosphatidylinositol 4,5-bisphosphate 3-kinase catalytic subunit alpha isoform [K00922; EC 2.7.1.153]
pik3cd (137184360): (RefSeq) phosphatidylinositol 4,5-bisphosphate 3-kinase catalytic subunit delta isoform isoform X1 [K00922; EC 2.7.1.153]
pik3cb (137185722): (RefSeq) phosphatidylinositol 4,5-bisphosphate 3-kinase catalytic subunit beta isoform [K00922; EC 2.7.1.153]
pik3ca (137187438): (RefSeq) phosphatidylinositol 4,5-bisphosphate 3-kinase catalytic subunit alpha isoform [K00922; EC 2.7.1.153]
137193893: phosphatidylinositol 4,5-bisphosphate 3-kinase catalytic subunit alpha isoform [K00922; EC 2.7.1.153]
ptenb (137172679): phosphatidylinositol-3,4,5-trisphosphate 3-phosphatase and dual-specificity protein phosphatase PTEN [K01110; EC 3.1.3.16, 3.1.3.48, 3.1.3.67]
137197129: phosphatidylinositol-3,4,5-trisphosphate 3-phosphatase and dual-specificity protein phosphatase PTEN [K01110; EC 3.1.3.16, 3.1.3.48, 3.1.3.67]
ctsba (137184529): cathepsin B [K01363; EC 3.4.22.1]
ctsla (137168788): cathepsin L [K01365; EC 3.4.22.15]
cts12 (137188462): cathepsin L [K01365; EC 3.4.22.15]
137194243: cathepsin L [K01365; EC 3.4.22.15]
napsa (137168642): cathepsin D [K01379; EC 3.4.23.5]
ctsd (137195089): cathepsin D [K01379; EC 3.4.23.5]
badb (137174002): Bcl-2-antagonist of cell death [K02158]
bcl2b (137194235): apoptosis regulator Bcl-2 [K02161]
137170326: phosphatidylinositol 3-kinase regulatory subunit alpha-like [K02649]
pik3r1 (137171222): (RefSeq) phosphatidylinositol 3-kinase regulatory subunit alpha isoform X1 [K02649]
pik3r3b (137187319): (RefSeq) phosphoinositide-3-kinase, regulatory subunit 3b (gamma) isoform X1 [K02649]
137187591: phosphatidylinositol 3-kinase regulatory subunit beta-like [K02649]
137193860: phosphatidylinositol 3-kinase regulatory subunit gamma-like isoform X1 [K02649]
pik3r2 (137193995): (RefSeq) phosphatidylinositol 3-kinase regulatory subunit beta [K02649]
137182813: GTPase HRas [K02833]
uba52 (137187578): ubiquitin-large subunit ribosomal protein L40e [K02927]
rps27a (137197487): ubiquitin-small subunit ribosomal protein S27Ae [K02977]
traf6 (137171040): (RefSeq) TNF receptor-associated factor 6 [K03175; EC 2.3.2.27]
eif2s1b (137169656): (RefSeq) eukaryotic translation initiation factor 2 subunit 1b [K03237]
prkacaa (137167878): protein kinase A [K04345; EC 2.7.11.11]
prkacab (137176794): protein kinase A [K04345; EC 2.7.11.11]
prkacba (137187715): protein kinase A [K04345; EC 2.7.11.11]
prkacbb (137194274): protein kinase A [K04345; EC 2.7.11.11]
raf1a (137184729): RAF proto-oncogene serine/threonine-protein kinase [K04366; EC 2.7.11.1]
map2k1 (137183098): mitogen-activated protein kinase kinase 1 [K04368; EC 2.7.12.2]
map2k2a (137187957): mitogen-activated protein kinase kinase 2 [K04369; EC 2.7.12.2]
mapk3 (137168500): mitogen-activated protein kinase 1/3 [K04371; EC 2.7.11.24]
mapk1 (137168993): mitogen-activated protein kinase 1/3 [K04371; EC 2.7.11.24]
137170343: serine\/threonine-protein phosphatase 2A catalytic subunit beta isoform [K04382; EC 3.1.3.16]
137189273: serine\/threonine-protein phosphatase 2A catalytic subunit alpha isoform-like isoform X1 [K04382; EC 3.1.3.16]
ppp2cab (137195887): (RefSeq) serine\/threonine-protein phosphatase 2A catalytic subunit alpha isoform [K04382; EC 3.1.3.16]
map3k7 (137169903): mitogen-activated protein kinase kinase kinase 7 [K04427; EC 2.7.11.25]
137199534: mitogen-activated protein kinase kinase kinase 7 [K04427; EC 2.7.11.25]
mapk10 (137171197): mitogen-activated protein kinase 8/9/10 (c-Jun N-terminal kinase) [K04440; EC 2.7.11.24]
mapk8b (137172471): mitogen-activated protein kinase 8/9/10 (c-Jun N-terminal kinase) [K04440; EC 2.7.11.24]
mapk9 (137189300): mitogen-activated protein kinase 8/9/10 (c-Jun N-terminal kinase) [K04440; EC 2.7.11.24]
mapk8a (137196989): mitogen-activated protein kinase 8/9/10 (c-Jun N-terminal kinase) [K04440; EC 2.7.11.24]
akt3b (137180267): RAC serine/threonine-protein kinase [K04456; EC 2.7.11.1]
akt2 (137185810): RAC serine/threonine-protein kinase [K04456; EC 2.7.11.1]
137195121: RAC serine/threonine-protein kinase [K04456; EC 2.7.11.1]
akt3a (137197233): RAC serine/threonine-protein kinase [K04456; EC 2.7.11.1]
akt1 (137199295): RAC serine/threonine-protein kinase [K04456; EC 2.7.11.1]
insb (137188744): (RefSeq) preproinsulin b [K04526]
137195030: insulin-like [K04526]
137195041: insulin [K04526]
137182001: Bcl-2-like 1 (apoptosis regulator Bcl-X) [K04570]
bcl2l1 (137184022): Bcl-2-like 1 (apoptosis regulator Bcl-X) [K04570]
137179590: ribosomal protein S6 kinase beta [K04688; EC 2.7.11.1]
137185886: ribosomal protein S6 kinase beta [K04688; EC 2.7.11.1]
rps6kb1a (137195241): ribosomal protein S6 kinase beta [K04688; EC 2.7.11.1]
137181687: inositol 1,4,5-triphosphate receptor type 1 [K04958]
itpr1b (137182029): inositol 1,4,5-triphosphate receptor type 1 [K04958]
igf1ra (137182993): insulin-like growth factor 1 receptor [K05087; EC 2.7.10.1]
igf1rb (137186661): insulin-like growth factor 1 receptor [K05087; EC 2.7.10.1]
tbk1 (137175473): (RefSeq) serine\/threonine-protein kinase TBK1 [K05410; EC 2.7.11.10]
prkcda (137181626): novel protein kinase C delta type [K06068; EC 2.7.11.13]
pdpk1b (137171750): (RefSeq) 3-phosphoinositide-dependent protein kinase 1 [K06276; EC 2.7.11.1]
lamp1a (137180908): (RefSeq) lysosome-associated membrane glycoprotein 1a [K06528]
lamp2 (137189676): (RefSeq) lysosome-associated membrane glycoprotein 2 isoform X1 [K06528]
lamp1b (137192861): (RefSeq) lysosome-associated membrane glycoprotein 1b [K06528]
irs4b (137174153): insulin receptor substrate 2-B [K07187]
irs2b (137192822): insulin receptor substrate 2 [K07187]
prkaa1 (137171351): (RefSeq) 5'-AMP-activated protein kinase catalytic subunit alpha-1 [K07198; EC 2.7.11.31]
prkaa2 (137188093): (RefSeq) 5'-AMP-activated protein kinase catalytic subunit alpha-2 isoform X1 [K07198; EC 2.7.11.31]
mtor (137184129): (RefSeq) serine\/threonine-protein kinase mTOR isoform X1 [K07203; EC 2.7.11.1]
rptor (137179534): (RefSeq) regulatory-associated protein of mTOR isoform X1 [K07204]
tsc1b (137170299): tuberous sclerosis 1 [K07206]
tsc1a (137170842): tuberous sclerosis 1 [K07206]
tsc2 (137177167): tuberous sclerosis 2 [K07207]
rhebl1 (137181646): Ras homolog enriched in brain [K07208]
rheb (137194473): Ras homolog enriched in brain [K07208]
stk11 (137194081): serine/threonine-protein kinase 11 [K07298; EC 2.7.11.1]
137170610: calcium/calmodulin-dependent protein kinase kinase 2 [K07359; EC 2.7.11.17]
kras (137182850): (RefSeq) GTPase KRas isoform X1 [K07827]
zgc:55558 (137200844): (RefSeq) GTPase KRas [K07827]
rras2 (137182059): Ras-related protein R-Ras2 [K07830]
rras (137200852): Ras-related protein R-Ras2 [K07830]
mrasa (137192435): Ras-related protein M-Ras [K07831]
rab1ba (137174830): (RefSeq) zRAB1B, member RAS oncogene family a [K07874]
137180301: ras-related protein ORAB-1 [K07874]
137196585: ras-related protein ORAB-1-like [K07874]
137181618: ras-related protein rab7-like [K07897; EC 3.6.5.2]
137181951: ras-related protein rab7 [K07897; EC 3.6.5.2]
137187833: ras-related protein Rab-8A [K07901]
137194448: ras-related protein Rab-8A-like [K07901]
137179505: ras-related protein Rab-33B-like [K07920]
rab33ba (137188958): (RefSeq) RAB33B, member RAS oncogene family a [K07920]
zgc:101559 (137192926): (RefSeq) ras-related protein Rab-33B-like isoform X1 [K07920]
rab39bb (137174015): (RefSeq) RAB39B, member RAS oncogene family b [K07925]
137195810: ras-related protein Rab-39B-like [K07925]
rab42a (137198010): (RefSeq) ras-related protein Rab-42a [K07925]
mlst8 (137171664): (RefSeq) target of rapamycin complex subunit lst8 [K08266]
epas1a (137171567): hypoxia-inducible factor 1 alpha [K08268]
hif1al (137186480): hypoxia-inducible factor 1 alpha [K08268]
hif1aa (137200264): hypoxia-inducible factor 1 alpha [K08268]
ulk2 (137185611): (RefSeq) serine\/threonine-protein kinase ULK2 [K08269; EC 2.7.11.1]
ddit4 (137172096): DNA-damage-inducible transcript 4 [K08270]
137197094: DNA-damage-inducible transcript 4 [K08270]
atg13 (137177440): (RefSeq) autophagy-related protein 13 isoform X1 [K08331]
pik3r4 (137190749): (RefSeq) phosphoinositide 3-kinase regulatory subunit 4 isoform X1 [K08333; EC 2.7.11.1]
becn1 (137172017): (RefSeq) beclin-1 isoform X1 [K08334]
atg12 (137191300): (RefSeq) ubiquitin-like protein ATG12 [K08336]
atg7 (137181317): (RefSeq) ubiquitin-like modifier-activating enzyme ATG7 [K08337]
atg5 (137190828): (RefSeq) autophagy protein 5 isoform X1 [K08339]
137175084: gamma-aminobutyric acid receptor-associated protein [K08341]
gabarapl2 (137182635): (RefSeq) gamma-aminobutyric acid receptor-associated protein-like 2 [K08341]
zgc:92606 (137191272): (RefSeq) gamma-aminobutyric acid receptor-associated protein-like 1 [K08341]
137193896: gamma-aminobutyric acid receptor-associated protein-like 2 [K08341]
137168595: cysteine protease atg4da-like isoform X1 [K08342; EC 3.4.22.-]
atg4da (137174120): (RefSeq) cysteine protease atg4da [K08342; EC 3.4.22.-]
atg4c (137187489): (RefSeq) cysteine protease ATG4C [K08342; EC 3.4.22.-]
atg4b (137188264): (RefSeq) cysteine protease ATG4B isoform X1 [K08342; EC 3.4.22.-]
atg3 (137177399): (RefSeq) ubiquitin-like-conjugating enzyme ATG3 isoform X1 [K08343]
stx7l (137169212): (RefSeq) syntaxin-7 [K08488]
stx17 (137191481): (RefSeq) syntaxin-17 [K08491]
snap29 (137200018): (RefSeq) synaptosomal-associated protein 29 [K08509]
si:ch73-234b20.5 (137170375): (RefSeq) vesicle-associated membrane protein 8 isoform X1 [K08512]
vamp8 (137191688): (RefSeq) vesicle-associated membrane protein 8 [K08512]
ykt6 (137200152): (RefSeq) synaptobrevin homolog YKT6 [K08516]
ubc (137170256): ubiquitin B/C [K08770]
ubb (137195301): ubiquitin B/C [K08770]
dapk1 (137168772): death-associated protein kinase [K08803; EC 2.7.11.1]
dapk2b (137183070): death-associated protein kinase [K08803; EC 2.7.11.1]
dapk2a (137191448): death-associated protein kinase [K08803; EC 2.7.11.1]
dapk3 (137194428): death-associated protein kinase [K08803; EC 2.7.11.1]
si:dkey-240h12.4 (137198060): death-associated protein kinase [K08803; EC 2.7.11.1]
ern2 (137179999): serine/threonine-protein kinase/endoribonuclease IRE1 [K08852; EC 2.7.11.1, 3.1.26.-]
ern1 (137201071): serine/threonine-protein kinase/endoribonuclease IRE1 [K08852; EC 2.7.11.1, 3.1.26.-]
eif2ak3 (137200376): eukaryotic translation initiation factor 2-alpha kinase 3 [K08860; EC 2.7.11.1]
map1lc3c (137180355): (RefSeq) microtubule-associated proteins 1A\/1B light chain 3C isoform X1 [K10435]
map1lc3a (137180901): (RefSeq) microtubule-associated proteins 1A\/1B light chain 3A [K10435]
map1lc3b (137182565): (RefSeq) microtubule-associated proteins 1A\/1B light chain 3B [K10435]
map1lc3cl (137189533): (RefSeq) microtubule-associated proteins 1A\/1B light chain 3C [K10435]
birc6 (137196607): baculoviral IAP repeat-containing protein 6 (apollon) [K10586; EC 2.3.2.23]
hmgb1b (137186320): high mobility group protein B1 [K10802]
hmgb1a (137195701): high mobility group protein B1 [K10802]
sh3glb1a (137173540): (RefSeq) endophilin-B1a [K11248]
tank (137192624): TRAF family member-associated NF-kappa-B activator [K12650]
sqstm1 (137188686): (RefSeq) sequestosome-1 isoform X1 [K14381]
zgc:73226 (137171008): (RefSeq) BCL2\/adenovirus E1B 19 kDa protein-interacting protein 3 [K15464]
bnip4 (137197149): (RefSeq) BCL2 interacting protein 4 [K15464]
si:ch73-335l21.1 (137175054): insulin receptor substrate 1 [K16172]
si:ch211-284e13.4 (137195460): insulin receptor substrate 1 [K16172]
akt1s1 (137168691): (RefSeq) proline-rich AKT1 substrate 1 [K16184]
rraga (137195394): Ras-related GTP-binding protein A/B [K16185]
rragca (137191081): Ras-related GTP-binding protein C/D [K16186]
rragcb (137198631): Ras-related GTP-binding protein C/D [K16186]
rragd (137199498): Ras-related GTP-binding protein C/D [K16186]
eif2ak4 (137200281): eukaryotic translation initiation factor 2-alpha kinase 4 [K16196; EC 2.7.11.1]
rb1cc1 (137194301): (RefSeq) RB1-inducible coiled-coil protein 1 [K17589]
zfyve1 (137169680): (RefSeq) zinc finger FYVE domain-containing protein 1 isoform X1 [K17603]
si:ch211-11n16.2 (137185751): (RefSeq) zinc finger FYVE domain-containing protein 1 [K17603]
137199353: zinc finger FYVE domain-containing protein 1-like [K17603]
igbp1 (137188877): (RefSeq) immunoglobulin-binding protein 1 [K17606]
atg10 (137193583): (RefSeq) ubiquitin-like-conjugating enzyme ATG10 [K17888]
atg14 (137199293): (RefSeq) beclin 1-associated autophagy-related key regulator [K17889]
atg16l1 (137186597): (RefSeq) autophagy-related protein 16-1 isoform X1 [K17890]
atg2a (137189556): (RefSeq) autophagy-related protein 2 homolog A [K17906]
137200382: autophagy-related protein 2 homolog B-like [K17906]
atg9b (137194310): (RefSeq) autophagy-related protein 9B [K17907]
atg9a (137199336): (RefSeq) autophagy-related protein 9A [K17907]
137172659: WD repeat domain phosphoinositide-interacting protein 1-like [K17908]
wipi1 (137200849): (RefSeq) WD repeat domain phosphoinositide-interacting protein 1 isoform X1 [K17908]
wipi2 (137200999): (RefSeq) WD repeat domain phosphoinositide-interacting protein 2 [K17908]
ambra1b (137183738): (RefSeq) activating molecule in BECN1-regulated autophagy protein 1B [K17985]
nbr1a (137172665): (RefSeq) NBR1 autophagy cargo receptor a isoform X1 [K17987]
nbr1b (137200899): (RefSeq) next to BRCA1 gene 1 protein isoform X1 [K17987]
prkcq (137175590): novel protein kinase C theta type [K18052; EC 2.7.11.13]
mtmr3 (137191828): myotubularin-related protein 3/4 [K18082; EC 3.1.3.48, 3.1.3.64, 3.1.3.95]
mtmr4 (137195275): myotubularin-related protein 3/4 [K18082; EC 3.1.3.48, 3.1.3.64, 3.1.3.95]
mtmr14 (137182140): myotubularin-related protein 14 [K18086; EC 3.1.3.64, 3.1.3.95]
rubcn (137187679): (RefSeq) run domain Beclin-1-interacting and cysteine-rich domain-containing protein isoform X1 [K19330]
atg101 (137195228): (RefSeq) autophagy-related protein 101 [K19730]
optn (137175733): (RefSeq) optineurin [K19946]
vps11 (137195135): (RefSeq) vacuolar protein sorting-associated protein 11 homolog [K20179]
vps16 (137176926): (RefSeq) vacuolar protein sorting-associated protein 16 homolog isoform X1 [K20180]
vps18 (137169781): (RefSeq) vacuolar protein sorting-associated protein 18 homolog [K20181]
vps33a (137194223): (RefSeq) vacuolar protein sorting-associated protein 33A [K20182]
vps39 (137199360): (RefSeq) vam6\/Vps39-like protein isoform X1 [K20183]
vps41 (137172889): (RefSeq) vacuolar protein sorting-associated protein 41 homolog isoform X1 [K20184]
si:dkeyp-97e7.9 (137182002): (RefSeq) DEP domain-containing mTOR-interacting protein [K20402]
deptor (137191708): (RefSeq) DEP domain-containing mTOR-interacting protein [K20402]
supt20h (137195676): transcription factor SPT20 homolog [K21245]
nrbf2b (137171569): (RefSeq) nuclear receptor-binding factor 2b [K21246]
tp53inp2b (137184612): tumor protein p53-inducible nuclear protein 2 [K21247]
si:ch211-260e23.9 (137187611): tumor protein p53-inducible nuclear protein 2 [K21247]
vmp1 (137185885): vacuole membrane protein 1 [K21248]
137195243: vacuole membrane protein 1 [K21248]
uvrag (137195219): (RefSeq) UV radiation resistance-associated gene protein [K21249]
tax1bp1b (137191557): (RefSeq) tax1-binding protein 1 homolog B isoform X1 [K21347]
tax1bp1a (137197848): (RefSeq) tax1-binding protein 1 homolog A [K21347]
ulk1b (137170366): (RefSeq) serine\/threonine-protein kinase ULK1 isoform X1 [K21357; EC 2.7.11.1]
ulk1a (137193276): (RefSeq) serine\/threonine-protein kinase ULK1a [K21357; EC 2.7.11.1]
wdfy3 (137169155): (RefSeq) WD repeat and FYVE domain-containing protein 3 isoform X1 [K22262]
wdr45 (137170771): (RefSeq) WD repeat domain phosphoinositide-interacting protein 4 [K22991]
wdr45b (137172645): (RefSeq) WD repeat domain phosphoinositide-interacting protein 3 isoform X1 [K22991]
plekhm1 (137171719): (RefSeq) pleckstrin homology domain-containing family M member 1 [K23282]
c9orf72 (137199643): (RefSeq) guanine nucleotide exchange factor C9orf72 homolog [K23609]
wdr41 (137170345): (RefSeq) WD repeat-containing protein 41 [K23610]
smcr8a (137167907): (RefSeq) guanine nucleotide exchange protein smcr8a [K23611]
smcr8b (137180023): (RefSeq) guanine nucleotide exchange protein smcr8b [K23611]
epg5 (137196066): (RefSeq) ectopic P granules protein 5 homolog isoform X1 [K23883]
137173379: Golgi reassembly-stacking protein [K26797]
137192675: Golgi reassembly-stacking protein [K26797]
gorasp1a (137193748): Golgi reassembly-stacking protein [K26797]
gorasp2 (137193789): Golgi reassembly-stacking protein [K26797]

The pathway described above: Autophagy - animal - Thunnus thynnus (Atlantic bluefin tuna)
KEGG pathway tty04140
Class: Cellular Processes > Transport and catabolism
